Pathway: Peptidoglycan biosynthesis - Sulfuritalea hydrogenivorans
KEGG pathway shd00550
Organism: Sulfuritalea hydrogenivorans (Prokaryotes > Bacteria > Betaproteobacteria > Sulfuritalea)
Genes are placed on KEGG's reference pathway by orthology. The organism may not use every step.
Class: Metabolism > Glycan biosynthesis and metabolism

## Reactions
- UDP-N-acetyl-alpha-D-glucosamine => UDP-N-acetyl-3-(1-carboxyvinyl)-D-glucosamine. Phosphoenolpyruvate + UDP-N-acetyl-alpha-D-glucosamine <=> UDP-N-acetyl-3-(1-carboxyvinyl)-D-glucosamine + Orthophosphate (R00660, EC 2.5.1.7). Catalysed by UDP-N-acetylglucosamine 1-carboxyvinyltransferase: murA (SUTH_02849).
- UDP-N-acetyl-3-(1-carboxyvinyl)-D-glucosamine => UDP-N-acetylmuramate. UDP-N-acetylmuramate + NAD+ <=> UDP-N-acetyl-3-(1-carboxyvinyl)-D-glucosamine + NADH + H+ (R03191, EC 1.3.1.98). Catalysed by UDP-N-acetylmuramate dehydrogenase: SUTH_03071.
- UDP-N-acetylmuramate => UDP-N-acetylmuramoyl-L-alanine. ATP + UDP-N-acetylmuramate + L-Alanine <=> ADP + Orthophosphate + UDP-N-acetylmuramoyl-L-alanine (R03193, EC 6.3.2.8). Catalysed by UDP-N-acetylmuramate--alanine ligase: murC (SUTH_03072).
- UDP-N-acetylmuramoyl-L-alanine => UDP-N-acetylmuramoyl-L-alanyl-D-glutamate. ATP + UDP-N-acetylmuramoyl-L-alanine + D-Glutamate <=> ADP + Orthophosphate + UDP-N-acetylmuramoyl-L-alanyl-D-glutamate (R02783, EC 6.3.2.9). Catalysed by UDP-N-acetylmuramoylalanine--D-glutamate ligase: SUTH_03075.
- UDP-N-acetylmuramoyl-L-alanyl-gamma-D-glutamyl-L-lysine + D-Alanyl-D-alanine => UDPMurNAc(oyl-L-Ala-D-gamma-Glu-L-Lys-D-Ala-D-Ala). ATP + UDP-N-acetylmuramoyl-L-alanyl-gamma-D-glutamyl-L-lysine + D-Alanyl-D-alanine <=> ADP + Orthophosphate + UDPMurNAc(oyl-L-Ala-D-gamma-Glu-L-Lys-D-Ala-D-Ala) (R04573, EC 6.3.2.10). Catalysed by UDP-N-acetylmuramoyl-tripeptide--D-alanyl-D-alanine ligase: SUTH_03077.
- UDPMurNAc(oyl-L-Ala-D-gamma-Glu-L-Lys-D-Ala-D-Ala) + di-trans,poly-cis-Undecaprenyl phosphate => MurAc(oyl-L-Ala-D-gamma-Glu-L-Lys-D-Ala-D-Ala)-diphospho-undecaprenol. UDPMurNAc(oyl-L-Ala-D-gamma-Glu-L-Lys-D-Ala-D-Ala) + di-trans,poly-cis-Undecaprenyl phosphate <=> UMP + MurAc(oyl-L-Ala-D-gamma-Glu-L-Lys-D-Ala-D-Ala)-diphospho-undecaprenol (R05629, EC 2.7.8.13). Catalysed by phospho-N-acetylmuramoyl-pentapeptide-transferase: mraY (SUTH_03076).
- MurAc(oyl-L-Ala-D-gamma-Glu-L-Lys-D-Ala-D-Ala)-diphospho-undecaprenol => Undecaprenyl-diphospho-N-acetylmuramoyl-(N-acetylglucosamine)-L-alanyl-gamma-D-glutamyl-L-lysyl-D-alanyl-D-alanine. MurAc(oyl-L-Ala-D-gamma-Glu-L-Lys-D-Ala-D-Ala)-diphospho-undecaprenol + UDP-N-acetyl-alpha-D-glucosamine <=> Undecaprenyl-diphospho-N-acetylmuramoyl-(N-acetylglucosamine)-L-alanyl-gamma-D-glutamyl-L-lysyl-D-alanyl-D-alanine + UDP (R05662, EC 2.4.1.227). Catalysed by UDP-N-acetylglucosamine--N-acetylmuramyl-(pentapeptide) pyrophosphoryl-undecaprenol N-acetylglucosamine transferase: SUTH_03073.
- UDP-N-acetylmuramoyl-L-alanyl-D-glutamate => UDP-N-acetylmuramoyl-L-alanyl-gamma-D-glutamyl-meso-2,6-diaminopimelate. ATP + UDP-N-acetylmuramoyl-L-alanyl-D-glutamate + meso-2,6-Diaminoheptanedioate <=> ADP + Orthophosphate + UDP-N-acetylmuramoyl-L-alanyl-gamma-D-glutamyl-meso-2,6-diaminopimelate (R02788, EC 6.3.2.13). Catalysed by UDP-N-acetylmuramoyl-L-alanyl-D-glutamate--2,6-diaminopimelate ligase: SUTH_03078.
- UDP-N-acetylmuramoyl-L-alanyl-gamma-D-glutamyl-meso-2,6-diaminopimelate + D-Alanyl-D-alanine => UDP-N-acetylmuramoyl-L-alanyl-D-glutamyl-6-carboxy-L-lysyl-D-alanyl-D-alanine. ATP + UDP-N-acetylmuramoyl-L-alanyl-gamma-D-glutamyl-meso-2,6-diaminopimelate + D-Alanyl-D-alanine <=> ADP + Orthophosphate + UDP-N-acetylmuramoyl-L-alanyl-D-glutamyl-6-carboxy-L-lysyl-D-alanyl-D-alanine (R04617, EC 6.3.2.10). Catalysed by UDP-N-acetylmuramoyl-tripeptide--D-alanyl-D-alanine ligase: SUTH_03077.
- UDP-N-acetylmuramoyl-L-alanyl-D-glutamyl-6-carboxy-L-lysyl-D-alanyl-D-alanine + di-trans,poly-cis-Undecaprenyl phosphate => Undecaprenyl-diphospho-N-acetylmuramoyl-L-alanyl-D-glutamyl-meso-2,6-diaminopimeloyl-D-alanyl-D-alanine. UDP-N-acetylmuramoyl-L-alanyl-D-glutamyl-6-carboxy-L-lysyl-D-alanyl-D-alanine + di-trans,poly-cis-Undecaprenyl phosphate <=> UMP + Undecaprenyl-diphospho-N-acetylmuramoyl-L-alanyl-D-glutamyl-meso-2,6-diaminopimeloyl-D-alanyl-D-alanine (R05630, EC 2.7.8.13). Catalysed by phospho-N-acetylmuramoyl-pentapeptide-transferase: mraY.
- Undecaprenyl-diphospho-N-acetylmuramoyl-L-alanyl-D-glutamyl-meso-2,6-diaminopimeloyl-D-alanyl-D-alanine => Undecaprenyl-diphospho-N-acetylmuramoyl-(N-acetylglucosamine)-L-alanyl-D-glutamyl-meso-2,6-diaminopimeloyl-D-alanyl-D-alanine. Undecaprenyl-diphospho-N-acetylmuramoyl-L-alanyl-D-glutamyl-meso-2,6-diaminopimeloyl-D-alanyl-D-alanine + UDP-N-acetyl-alpha-D-glucosamine <=> Undecaprenyl-diphospho-N-acetylmuramoyl-(N-acetylglucosamine)-L-alanyl-D-glutamyl-meso-2,6-diaminopimeloyl-D-alanyl-D-alanine + UDP (R05032, EC 2.4.1.227). Catalysed by UDP-N-acetylglucosamine--N-acetylmuramyl-(pentapeptide) pyrophosphoryl-undecaprenol N-acetylglucosamine transferase: SUTH_03073.
- UDP-N-acetyl-3-(1-carboxyvinyl)-D-glucosamine => UDP-N-acetylmuramate. UDP-N-acetylmuramate + NADP+ <=> UDP-N-acetyl-3-(1-carboxyvinyl)-D-glucosamine + NADPH + H+ (R03192, EC 1.3.1.98). Catalysed by UDP-N-acetylmuramate dehydrogenase: SUTH_03071.
- D-Alanine <=> D-Alanyl-D-alanine. ATP + 2 D-Alanine <=> ADP + Orthophosphate + D-Alanyl-D-alanine (R01150, EC 6.3.2.4). Catalysed by D-alanine-D-alanine ligase: SUTH_03070.
- trans,trans-Farnesyl diphosphate => di-trans,poly-cis-Undecaprenyl diphosphate. trans,trans-Farnesyl diphosphate + 8 Isopentenyl diphosphate <=> di-trans,poly-cis-Undecaprenyl diphosphate + 8 Diphosphate (R06447, EC 2.5.1.31). Catalysed by undecaprenyl diphosphate synthase: SUTH_02271.
- di-trans,poly-cis-Undecaprenyl diphosphate => di-trans,poly-cis-Undecaprenyl phosphate. di-trans,poly-cis-Undecaprenyl diphosphate + H2O <=> di-trans,poly-cis-Undecaprenyl phosphate + Orthophosphate (R05627, EC 3.6.1.27). Catalysed by undecaprenyl-diphosphatase: uppP (SUTH_03407).

## Other genes on the map
- mtgA (SUTH_03414): monofunctional biosynthetic peptidoglycan transglycosylase [K03814; EC 2.4.99.28]
- SUTH_00584: penicillin-binding protein [K05366; EC 2.4.99.28, 3.4.16.4]
- SUTH_03262: penicillin-binding protein 1C [K05367; EC 2.4.99.28]
- SUTH_00236: peptidoglycan glycosyltransferase [K05515; EC 3.4.16.4]
- SUTH_03079: cell division protein FtsI/penicillin-binding protein 2 [K03587; EC 3.4.16.4]
- SUTH_00239: D-alanyl-D-alanine carboxypeptidase [K07258; EC 3.4.16.4]
- SUTH_00167: D-alanyl-D-alanine carboxypeptidase/D-alanyl-D-alanine-endopeptidase [K07259; EC 3.4.16.4, 3.4.21.-]
